Organism: Micromonospora nigra. Proteins placed by automatic annotation (unreviewed entries).

Sub-pathway: heme O from protoheme
Step 1 of 1: heme o synthase (EC 2.5.1.141). Genes: ctaB (GA0070616_0765, A0A1C6REG9)
  heme b + (2E,6E)-farnesyl diphosphate + H2O = Fe(II)-heme o + diphosphate [RHEA:28070]

Pathway: heme O biosynthesis (porphyrin-containing compound metabolism) in Micromonospora nigra.
